N(7)-methylguanine-tRNA biosynthesis in Brevibacillus fortis

Class: tRNA modification. Proteins placed by automatic annotation (unreviewed entries).

Member: tRNA (guanine(46)-N(7))-methyltransferase (EC 2.1.1.33). Genes: trmB (C7R93_06915, A0A2P7VEX2)
  guanosine(46) in tRNA + S-adenosyl-L-methionine = N(7)-methylguanosine(46) in tRNA + S-adenosyl-L-homocysteine [RHEA:42708]
